Transport, Outer Membrane Porin in Leadbetterella byssophila DSM 17132
Subsystem of EMBL GEMs Leadbetterella byssophila DSM 17132, a genome-scale metabolic model of Leadbetterella byssophila DSM 17132. It holds 68 reactions and 4 genes.
The model file names no subsystems; reactions are grouped by the subsystem or pathway that their identifiers have in BiGG, VMH, KEGG or MetaCyc, so a group may be only a fragment of its pathway.

reaction | equation | compartment | EC | gene rule | PMID
4HBAtex: 4-hydroxy-benzyl alcohol transport via diffusion (extracellular to periplasm) | 4-Hydroxy-benzyl alcohol [extracellular space] <=> 4-Hydroxy-benzyl alcohol [periplasm] | several | - | WP_013408394.1 or WP_049781387.1 | -
5DGLCNtex: 5-Dehydro-D-gluconate transport via diffusion (extracellular to periplasm) | 5-Dehydro-D-gluconate [extracellular space] <=> 5-Dehydro-D-gluconate [periplasm] | several | - | - | -
ACtex: Acetate transport via diffusion (extracellular to periplasm) | Acetate [extracellular space] <=> Acetate [periplasm] | several | - | WP_013408394.1 or WP_049781387.1 | -
ALAALAtex: D-alanyl-D-alanine (DalaDala) transport via diffusion (extracellular to periplasm) | D-Alanyl-D-alanine [extracellular space] <=> D-Alanyl-D-alanine [periplasm] | several | - | - | -
ASNtex: L-asparagine transport via diffusion (extracellular to periplasm) | L-Asparagine [extracellular space] <=> L-Asparagine [periplasm] | several | - | - | -
ASO3tex: Arsenite transport via diffusion (extracellular to periplasm) | Arsenite [extracellular space] <=> Arsenite [periplasm] | several | - | - | -
BUTtex: Butyrate transport via diffusion (extracellular to periplasm) | Butyrate (n-C4:0) [extracellular space] <=> Butyrate (n-C4:0) [periplasm] | several | - | WP_013408394.1 or WP_049781387.1 | -
CA2tex: Calcium (Ca+2) transport via diffusion (extracellular to periplasm) | Calcium [extracellular space] <=> Calcium [periplasm] | several | 3.6.3.8 | WP_013408394.1 or WP_049781387.1 | -
CD2tex: Cadmium (Cd+2) transport via diffusion (extracellular to periplasm) | Cadmium [extracellular space] <=> Cadmium [periplasm] | several | - | WP_013408394.1 or WP_049781387.1 | -
CGLYtex: L-Cysteinylglycine transport via diffusion (extracellular to periplasm) | Cys-Gly [extracellular space] <=> Cys-Gly [periplasm] | several | - | - | -
CLBtex: Cellobiose transport transport via diffusion extracellular to periplasm | Cellobiose [extracellular space] <=> Cellobiose [periplasm] | several | - | WP_013407808.1 | -
CLBtpp: Cellobiose transport via permease | Cellobiose [periplasm] => Cellobiose [cytosol] | several | - | - | -
CLtex: Chloride (Cl-1) transport via diffusion (extracellular to periplasm) | Chloride [extracellular space] <=> Chloride [periplasm] | several | - | WP_013408394.1 or WP_049781387.1 | -
CO2tex: CO2 transport via diffusion (extracellular to periplasm) | CO2 [extracellular space] <=> CO2 [periplasm] | several | - | WP_013408394.1 or WP_049781387.1 | -
COBALT2tex: Cobalt (Co+2) transport via diffusion (extracellular to periplasm) | Co2+ [extracellular space] <=> Co2+ [periplasm] | several | - | WP_013408394.1 or WP_049781387.1 | -
CU2tex: Copper (Cu+2) transport via diffusion (extracellular to periplasm) | Cu2+ [extracellular space] <=> Cu2+ [periplasm] | several | - | WP_013408394.1 or WP_049781387.1 | -
CUtex: Copper (Cu+1) transport via diffusion (extracellular to periplasm) | Cu+ [extracellular space] <=> Cu+ [periplasm] | several | - | WP_013408394.1 or WP_049781387.1 | -
DALAtex: D-Alanine transport via diffusion (extracellular to periplasm) | D-Alanine [extracellular space] <=> D-Alanine [periplasm] | several | - | - | -
DARBtex: D-arabinose transport via diffusion (extracellular to periplasm) | D Arabinose [extracellular space] <=> D Arabinose [periplasm] | several | - | WP_013407808.1 | -
DCAtex: Decanoate transport via diffusion (extracellular to periplasm) | Decanoate (n-C10:0) [extracellular space] <=> Decanoate (n-C10:0) [periplasm] | several | - | - | -
ETOHtex: Ethanol transport via diffusion (extracellular to periplasm) | Ethanol [extracellular space] <=> Ethanol [periplasm] | several | - | WP_013408394.1 or WP_049781387.1 | -
FE2tex: Iron (II) transport via diffusion (extracellular to periplasm) | Fe2+ [extracellular space] <=> Fe2+ [periplasm] | several | - | WP_013408394.1 or WP_049781387.1 | -
FE3tex: Iron (III) transport via diffusion (extracellular to periplasm) | Fe3+ [extracellular space] <=> Fe3+ [periplasm] | several | - | WP_013408394.1 or WP_049781387.1 | -
FORtex: Formate transport via diffusion (extracellular to periplasm) | Formate [extracellular space] <=> Formate [periplasm] | several | - | WP_013408394.1 or WP_049781387.1 | -
FRUtex: D-fructose transport via diffusion (extracellular to periplasm) | D-Fructose [extracellular space] <=> D-Fructose [periplasm] | several | - | - | -
FUCtex: L-fucose transport via diffusion (extracellular to periplasm) | L-Fucose [extracellular space] <=> L-Fucose [periplasm] | several | - | - | -
G3PEtex: Glycero-3-phosphoethanolamine transport via diffusion (extracellular to periplasm) | Sn-Glycero-3-phosphoethanolamine [extracellular space] <=> Sn-Glycero-3-phosphoethanolamine [periplasm] | several | - | - | -
GALURtex: D-galacturonate transport via diffusion (extracellular to periplasm) | D-Galacturonate [extracellular space] <=> D-Galacturonate [periplasm] | several | - | WP_013408394.1 or WP_049781387.1 | -
GLCURtex: D-glucuronat transport via diffusion (extracellular to periplasm) | D-Glucuronate [extracellular space] <=> D-Glucuronate [periplasm] | several | - | WP_013408394.1 or WP_049781387.1 | -
GLYC3Ptex: Glycerol-3-phosphate transport via diffusion (extracellular to periplasm) | Glycerol 3-phosphate [extracellular space] <=> Glycerol 3-phosphate [periplasm] | several | - | - | -
GLYCtex: Glycerol transport via diffusion (extracellular to periplasm) | Glycerol [extracellular space] <=> Glycerol [periplasm] | several | - | WP_013408394.1 or WP_049781387.1 | -
GTHRDtex: Glutathione transport via diffusion (extracellular to periplasm) | Reduced glutathione [extracellular space] <=> Reduced glutathione [periplasm] | several | - | - | -
H2Otex: H2O transport via diffusion (extracellular to periplasm) | H2O [extracellular space] <=> H2O [periplasm] | several | - | WP_013408289.1 or WP_013408394.1 or WP_049781387.1 (can also be spontaneous) | -
H2Stex: H2s transport via diffusion (extracellular to periplasm) | Hydrogen sulfide [extracellular space] <=> Hydrogen sulfide [periplasm] | several | - | - | -
H2tex: Hydrogen transport via diffusion (extracellular to periplasm) | H2 [extracellular space] <=> H2 [periplasm] | several | - | WP_013408394.1 or WP_049781387.1 | -
Htex: Proton transport via diffusion (extracellular to periplasm) | H+ [extracellular space] <=> H+ [periplasm] | several | - | WP_013408394.1 or WP_049781387.1 | -
HYXNtex: Hypoxanthine transport via diffusion (extracellular to periplasm) | Hypoxanthine [extracellular space] <=> Hypoxanthine [periplasm] | several | - | WP_013408394.1 or WP_049781387.1 | -
IDONtex: L-idonate transport via diffusion (extracellular to periplasm) | L-Idonate [extracellular space] <=> L-Idonate [periplasm] | several | - | - | -
ILEtex: L-isoleucine transport via diffusion (extracellular to periplasm) | L-Isoleucine [extracellular space] <=> L-Isoleucine [periplasm] | several | - | WP_013408394.1 or WP_049781387.1 | -
INDOLEtex: Indole transport via diffusion (extracellular to periplasm) | Indole [extracellular space] <=> Indole [periplasm] | several | - | - | -
INSTtex: Inositol transport via diffusion (extracellular to periplasm) | Myo-Inositol [extracellular space] <=> Myo-Inositol [periplasm] | several | - | - | -
Ktex: Potassium transport via diffusion (extracellular to periplasm) | Potassium [extracellular space] <=> Potassium [periplasm] | several | - | WP_013408394.1 or WP_049781387.1 | -
LEUtex: L-leucine transport via diffusion (extracellular to periplasm) | L-Leucine [extracellular space] <=> L-Leucine [periplasm] | several | - | WP_013408394.1 or WP_049781387.1 | -
LYStex: L-lysine transport via diffusion (extracellular to periplasm) | L-Lysine [extracellular space] <=> L-Lysine [periplasm] | several | - | WP_013408394.1 or WP_049781387.1 | -
LYXtex: L-Lyxose transport via diffusion (extracellular to periplasm) | L-Lyxose [extracellular space] <=> L-Lyxose [periplasm] | several | - | - | -
MEOHtex: Methanol transport via diffusion (extracellular to periplasm) | Methanol [extracellular space] <=> Methanol [periplasm] | several | - | WP_013408394.1 or WP_049781387.1 | -
MG2tex: Magnesium (Mg+2) transport via diffusion (extracellular to periplasm) | Magnesium [extracellular space] <=> Magnesium [periplasm] | several | - | WP_013408394.1 or WP_049781387.1 | -
MNtex: Manganese (Mn+2) transport via diffusion (extracellular to periplasm) | Mn2+ [extracellular space] <=> Mn2+ [periplasm] | several | - | WP_013408394.1 or WP_049781387.1 | -
MOBDtex: Molybdate transport via diffusion (extracellular to periplasm) | Molybdate [extracellular space] <=> Molybdate [periplasm] | several | - | WP_013408394.1 or WP_049781387.1 | -
MSO3tex: Methanesulfonate transport via diffusion (extracellular to periplasm) | Methanesulfonate [extracellular space] <=> Methanesulfonate [periplasm] | several | - | WP_013408394.1 or WP_049781387.1 | -
NAtex: Sodium transport via diffusion (extracellular to periplasm) | Sodium [extracellular space] <=> Sodium [periplasm] | several | - | WP_013408394.1 or WP_049781387.1 | -
NH4tex: Ammonia transport via diffusion (extracellular to periplasm) | Ammonium [extracellular space] <=> Ammonium [periplasm] | several | - | WP_013408394.1 or WP_049781387.1 (can also be spontaneous) | -
NI2tex: Nickel transport via diffusion (extracellular to periplasm) | Nickel [extracellular space] <=> Nickel [periplasm] | several | - | WP_013408394.1 or WP_049781387.1 | -
NO2tex: Nitrite transport via diffusion (extracellular to periplasm) | Nitrite [extracellular space] <=> Nitrite [periplasm] | several | - | WP_013408394.1 or WP_049781387.1 | -
NO3tex: Nitrate transport via diffusion (extracellular to periplasm) | Nitrate [extracellular space] <=> Nitrate [periplasm] | several | - | WP_013408394.1 or WP_049781387.1 | -
OCTAtex: Octanoate transport via diffusion (extracellular to periplasm) | Octanoate (n-C8:0) [extracellular space] <=> Octanoate (n-C8:0) [periplasm] | several | - | - | -
PItex: Phosphate transport via diffusion (extracellular to periplasm) | Phosphate [extracellular space] <=> Phosphate [periplasm] | several | - | WP_013408394.1 or WP_049781387.1 | -
PPAtex: Propionate transport via diffusion | Propionate (n-C3:0) [extracellular space] <=> Propionate (n-C3:0) [periplasm] | several | - | WP_013408394.1 or WP_049781387.1 | -
PYRtex: Pyruvate transport via diffusion (extracellular to periplasm) | Pyruvate [extracellular space] <=> Pyruvate [periplasm] | several | - | WP_013408394.1 or WP_049781387.1 | -
RAFFtex: Raffinose transport transport via diffusion extracellular to periplasm | Raffinose [extracellular space] <=> Raffinose [periplasm] | several | - | WP_013407808.1 | -
RMNtex: L-rhamnose transport via diffusion (extracellular to periplasm) | L-Rhamnose [extracellular space] <=> L-Rhamnose [periplasm] | several | - | - | -
SO3tex: Sulfite transport via diffusion (extracellular to periplasm) | Sulfite [extracellular space] <=> Sulfite [periplasm] | several | - | WP_013408394.1 or WP_049781387.1 | -
SO4tex: Sulfate transport via diffusion (extracellular to periplasm) | Sulfate [extracellular space] <=> Sulfate [periplasm] | several | - | WP_013408394.1 or WP_049781387.1 | -
TARTRDtex: D-tartrate transport via diffusion (extracellular to periplasm) | D-tartrate [extracellular space] <=> D-tartrate [periplasm] | several | - | - | -
TREtex: Trehalose transport via diffusion (extracellular to periplasm) | Trehalose [extracellular space] <=> Trehalose [periplasm] | several | - | - | -
TSULtex: Thiosulfate transport via diffusion (extracellular to periplasm) | Thiosulfate [extracellular space] <=> Thiosulfate [periplasm] | several | - | WP_013408394.1 or WP_049781387.1 | -
VALtex: L-valine transport via diffusion (extracellular to periplasm) | L-Valine [extracellular space] <=> L-Valine [periplasm] | several | - | WP_013408394.1 or WP_049781387.1 | -
Zn2tex: Zinc (Zn+2) transport via diffusion (extracellular to periplasm) | Zinc [extracellular space] <=> Zinc [periplasm] | several | - | WP_013408394.1 or WP_049781387.1 | -